MapMan bin: Coenzyme metabolism > chlorophyll metabolism > chlorophyll biosynthesis > chlorophyllide a oxygenase (CAO)
Species: Anthoceros agrestis
Database: MapMan bin assignment (PLAZA 5.0)
Identifier: 7.13.1.6
Parent bin: Coenzyme metabolism > chlorophyll metabolism > chlorophyll biosynthesis

Genes assigned to this bin (1):
- AagrBONN_evm.TU.Sc2ySwM_117.505
